A KEGG organism pathway
Organism: Polynucleobacter antarcticus (Prokaryotes > Bacteria > Betaproteobacteria > Polynucleobacter)
The steps and any description are KEGG's general ones. This genome's genes are matched to them by orthology.
Only part of this genome's gene assignments is listed here.

[Reactions]
D-Glyceraldehyde 3-phosphate <=> Glycerone phosphate (R01015, EC 5.3.1.1). Catalysed by triosephosphate isomerase (TIM): DCO16_04180.
D-Mannose => D-Mannose 6-phosphate. Protein N(pi)-phospho-L-histidine + D-Mannose <=> Protein histidine + D-Mannose 6-phosphate (R02630, EC 2.7.1.191). Catalysed by mannose PTS system EIIA component: DCO16_10495.

Name of this pathway: Fructose and mannose metabolism - Polynucleobacter antarcticus
KEGG pathway pani00051
Class: Metabolism > Carbohydrate metabolism
